# Cell cycle organisation > cytokinesis > preprophase microtubule organization > TON1-TRM-PP2A (TTP) preprophase band formation complex

Organism: Saccharum spontaneum
Source: MapMan bin assignment (PLAZA 5.0)

Cell cycle organisation > cytokinesis > preprophase microtubule organization > TON1-TRM-PP2A (TTP) preprophase band formation complex > component TON1 (3):
- Sspon.05G0029590-1B
- Sspon.05G0029590-2D
- Sspon.05G0029590-1T

Cell cycle organisation > cytokinesis > preprophase microtubule organization > TON1-TRM-PP2A (TTP) preprophase band formation complex > component TRM (9):
- Sspon.01G0012460-4D
- Sspon.01G0012460-2B
- Sspon.02G0018160-4D
- Sspon.02G0003800-3C
- Sspon.02G0018160-1A
- Sspon.02G0018160-2B
- Sspon.02G0003800-1A
- Sspon.01G0012460-3C
- Sspon.02G0003800-2B

Cell cycle organisation > cytokinesis > preprophase microtubule organization > TON1-TRM-PP2A (TTP) preprophase band formation complex > catalytic component PP2A-phosphatase (13):
- Sspon.01G0030520-2D
- Sspon.01G0017760-4D
- Sspon.01G0030520-1P
- Sspon.01G0062400-1D
- Sspon.08G0006940-1A
- Sspon.01G0017760-1P
- Sspon.01G0030520-1A
- Sspon.08G0006940-1P
- Sspon.01G0017760-2B
- Sspon.01G0017760-3C
- Sspon.01G0035250-1B
- Sspon.08G0006940-2C
- Sspon.08G0006940-2P

Cell cycle organisation > cytokinesis > preprophase microtubule organization > TON1-TRM-PP2A (TTP) preprophase band formation complex > scaffolding component PP2A-phosphatase (7):
Sspon.08G0006290-1A, Sspon.08G0006290-2B, Sspon.08G0006290-3C, Sspon.08G0006290-4D, Sspon.08G0006310-1A, Sspon.08G0016530-2B, Sspon.08G0026240-1C

Cell cycle organisation > cytokinesis > preprophase microtubule organization > TON1-TRM-PP2A (TTP) preprophase band formation complex > PP2A-phosphatase regulatory component TON2/FASS (4):
Sspon.07G0013000-1A, Sspon.07G0013000-2C, Sspon.07G0013000-3D, Sspon.07G0026370-1B

Identifier: 13.4.1.2
Parent bin: Cell cycle organisation > cytokinesis > preprophase microtubule organization
Child terms with annotated genes: Cell cycle organisation > cytokinesis > preprophase microtubule organization > TON1-TRM-PP2A (TTP) preprophase band formation complex > component TON1 (3); Cell cycle organisation > cytokinesis > preprophase microtubule organization > TON1-TRM-PP2A (TTP) preprophase band formation complex > component TRM (9); Cell cycle organisation > cytokinesis > preprophase microtubule organization > TON1-TRM-PP2A (TTP) preprophase band formation complex > catalytic component PP2A-phosphatase (13); Cell cycle organisation > cytokinesis > preprophase microtubule organization > TON1-TRM-PP2A (TTP) preprophase band formation complex > scaffolding component PP2A-phosphatase (7); Cell cycle organisation > cytokinesis > preprophase microtubule organization > TON1-TRM-PP2A (TTP) preprophase band formation complex > PP2A-phosphatase regulatory component TON2/FASS (4)
